Organism: Paenibacillus rhizovicinus. Proteins placed by automatic annotation (unreviewed entries).

Member: fructose-bisphosphatase (EC 3.1.3.11). Genes: fbp (GZH47_00760, A0A6C0NUA6)
  beta-D-fructose 1,6-bisphosphate + H2O = beta-D-fructose 6-phosphate + phosphate [RHEA:11064]
Member: glucose-6-phosphate isomerase (EC 5.3.1.9). Genes: pgi (GZH47_22285, A0A6C0P465), pgi (GZH47_00755, A0A6C0PB18)
  alpha-D-glucose 6-phosphate = beta-D-fructose 6-phosphate [RHEA:11816]
Member: triose-phosphate isomerase (EC 5.3.1.1). Genes: tpiA (GZH47_14705, A0A6C0P0D1)
  D-glyceraldehyde 3-phosphate = dihydroxyacetone phosphate [RHEA:18585]
Member: L-serine ammonia-lyase (EC 4.3.1.17). Genes: sdaAB (GZH47_19645, A0A6C0P4P6)
  L-serine = pyruvate + NH4(+) [RHEA:19169]

Pathway: gluconeogenesis (carbohydrate biosynthesis) in Paenibacillus rhizovicinus.
